# Polyketide sugar unit biosynthesis - Methylobacterium radiotolerans
KEGG pathway mrd00523
Organism: Methylobacterium radiotolerans (Prokaryotes > Bacteria > Alphaproteobacteria > Methylobacterium)
Genes are placed on KEGG's reference pathway by orthology. The organism may not use every step.
Class: Metabolism > Metabolism of terpenoids and polyketides

[dTDP-L-Rha biosynthesis, Glc-1P => dTDP-L-Rha (module M00793, complete in this genome)]
1. D-Glucose 1-phosphate => dTDP-glucose. dTTP + D-Glucose 1-phosphate <=> Diphosphate + dTDP-glucose (R02328, EC 2.7.7.24). Catalysed by glucose-1-phosphate thymidylyltransferase: Mrad2831_2377.
2. dTDP-glucose => dTDP-4-oxo-6-deoxy-D-glucose. dTDP-glucose <=> dTDP-4-oxo-6-deoxy-D-glucose + H2O (R06513, EC 4.2.1.46). Catalysed by dTDP-glucose 4,6-dehydratase: Mrad2831_2379.
3. dTDP-4-oxo-6-deoxy-D-glucose <=> dTDP-4-dehydro-beta-L-rhamnose (R06514, EC 5.1.3.13). Catalysed by dTDP-4-dehydrorhamnose 3,5-epimerase: Mrad2831_1261, Mrad2831_2380.
4. dTDP-4-dehydro-beta-L-rhamnose => dTDP-L-rhamnose. dTDP-L-rhamnose + NADP+ <=> dTDP-4-dehydro-beta-L-rhamnose + NADPH + H+ (R02777, EC 1.1.1.133). Catalysed by dTDP-4-dehydrorhamnose reductase: Mrad2831_2378.

[Further reactions]
dTDP-6-deoxy-beta-L-talose <=> dTDP-L-rhamnose (R10279, EC 5.1.3.25). Catalysed by dTDP-L-rhamnose 4-epimerase: Mrad2831_1322.

[Modules complete in this genome]
dTDP-L-Rha biosynthesis, Glc-1P => dTDP-L-Rha (M00793)
